D-ribose degradation in Companilactobacillus nodensis DSM 19682 = JCM 14932 = NBRC 107160

Class: Carbohydrate metabolism. Proteins placed by automatic annotation (unreviewed entries).

Sub-pathway: D-ribose 5-phosphate from beta-D-ribopyranose
Step 1 of 2: D-ribose pyranase (EC 5.4.99.62). Genes: rbsD (FD03_GL001970, A0A0R1KKD1)
  beta-D-ribopyranose = beta-D-ribofuranose [RHEA:25432]
Step 2 of 2: ribokinase (EC 2.7.1.15). Genes: rbsK (FD03_GL001522, A0A0R1K6B9), rbsK (FD03_GL001966, A0A0R1KA17)
  D-ribose + ATP = D-ribose 5-phosphate + ADP + H(+) [RHEA:13697]

Not placed at a step:
Member: tagatose-6-phosphate kinase (EC 2.7.1.144); deoxyribokinase (EC 2.7.1.229). Genes: deoK (FD03_GL001237, A0A0R1K5J2)
  D-tagatofuranose 6-phosphate + ATP = D-tagatofuranose 1,6-bisphosphate + ADP + H(+) [RHEA:12420]
  2-deoxy-D-ribose + ATP = 2-deoxy-D-ribose 5-phosphate + ADP + H(+) [RHEA:30871]
Member: deoxyribokinase (EC 2.7.1.229). Genes: deoK (FD03_GL001242, A0A0R1KDR3)
  2-deoxy-D-ribose + ATP = 2-deoxy-D-ribose 5-phosphate + ADP + H(+) [RHEA:30871]
